Organism: Mediterraneibacter butyricigenes. Proteins placed by automatic annotation (unreviewed entries).

Sub-pathway: sn-glycerol 3-phosphate from glycerol
Step 1 of 1: glycerol kinase (EC 2.7.1.30). Genes: glpK (KGMB01110_07300, A0A391NXY2)
  glycerol + ATP = sn-glycerol 3-phosphate + ADP + H(+) [RHEA:21644]

Pathway: glycerol degradation via glycerol kinase pathway (polyol metabolism) in Mediterraneibacter butyricigenes.
